One subsystem of AGORA2 Klebsiella variicola KV321 ZB100000, a genome-scale metabolic model of Klebsiella variicola KV321 ZB100000, version 2.01: 13 reactions and 13 genes.
Reactions are grouped by the subsystem they have in other AGORA2 strains.

reaction | equation | compartment | EC | gene rule | PMID
3,4-Dihydroxy-2-butanone-4-phosphate synthase | D-ribulose 5-phosphate(2-) -> 3,4-dihydroxy-2-butanone 4-phosphate + Formate + H+ | cytoplasm | 4.1.99.12 | A4A81_RS16800 and A4A81_RS06335 | -
riboflavin synthase | 4-(1-D-Ribitylamino)-5-aminouracil + 3,4-dihydroxy-2-butanone 4-phosphate -> 6,7-Dimethyl-8-(1-D-ribityl)lumazine + 2 H2O + phosphate | cytoplasm | 2.5.1.9 | A4A81_RS18715 | -
riboflavin synthase | 2 6,7-Dimethyl-8-(1-D-ribityl)lumazine -> 4-(1-D-Ribitylamino)-5-aminouracil + Riboflavin | cytoplasm | 2.5.1.9 | A4A81_RS00595 | -
Riboflavin Kinase | ATP + Riboflavin -> ADP + FMN + H+ | cytoplasm | 2.7.1.26 | A4A81_RS22395 and A4A81_RS22395 | -
FMN Adenylyltransferase | ATP + FMN + H+ -> FAD + Diphosphate | cytoplasm | 2.7.7.2 | A4A81_RS22395 and A4A81_RS22395 | -
FMN reductase | FMN + H+ + NADH -> Reduced FMN + NAD+ | cytoplasm | 1.5.1.29 | A4A81_RS03940 or A4A81_RS21470 | -
Ferroxidase | 4 Fe2+ + 4 H+ + O2 -> 4 Fe3+ + 2 H2O | cytoplasm | 1.16.3.1 | A4A81_RS19255 | -
GTP cyclohydrolase II | GTP + 3 H2O -> 2,5-Diamino-6-hydroxy-4-(5-phosphoribosylamino)-pyrimidine + Formate + 2 H+ + Diphosphate | cytoplasm | 3.5.4.25 | A4A81_RS16800 | -
diaminohydroxyphosphoribosylaminopyrimidine deaminase | 2,5-Diamino-6-hydroxy-4-(5-phosphoribosylamino)-pyrimidine + H2O + H+ -> 5-Amino-6-(5-phosphoribosylamino)uracil + Ammonium | cytoplasm | 3.5.4.26 | A4A81_RS18720 and A4A81_RS18720 | -
5-amino-6-(5-phosphoribosylamino)uracil reductase | 5-Amino-6-(5-phosphoribosylamino)uracil + H+ + NADPH -> 5-Amino-6-(5-phosphoribitylamino)uracil + NADP+ | cytoplasm | 1.1.1.193 | A4A81_RS18720 | -
pyrimidine phosphatase | 5-Amino-6-(5-phosphoribitylamino)uracil + H2O -> 4-(1-D-Ribitylamino)-5-aminouracil + phosphate | cytoplasm | 3.1.3.- | - | -
GTP diphosphokinase | ATP + GTP -> AMP + Guanosine 3-diphosphate 5-triphosphate + H+ | cytoplasm | 2.7.6.5 | A4A81_RS04840 or A4A81_RS12600 | -
5-Nucleotidase (dTMP) | H2O + NMN -> phosphate + N-Ribosylnicotinamide | cytoplasm | 3.1.3.35, 3.1.3.5, 3.1.3.89 | A4A81_RS18245 or A4A81_RS12055 | -

Subsystem: Vitamin B2 metabolism